Dnajc10
Organism: Rattus norvegicus (translated from human by orthology)
Identifier: Q498R3
Protein name: Endoplasmic reticulum disulfide reductase DNAJC10

Regulation collected from pathway and interaction resources:
1. Foxp3 regulates transcription of Dnajc10 [HTRIdb; PMID 20554955]
2. Binding partners, no direction known: Hspa5 [BioGRID, HPRD; PMID 12411443]